Organism: Chara braunii
Source: MapMan bin assignment (PLAZA 5.0)

Genes assigned to this bin (2):
- CBR_g38873
- CBR_g51495

MapMan bin: Protein homeostasis > proteolysis > metallopeptidase activities > M3-class metalloprotease
Identifier: 19.4.5.1
Parent bin: Protein homeostasis > proteolysis > metallopeptidase activities
